# Vesicle trafficking > post-Golgi trafficking > target membrane fusion > membrane fusion complexes > Qc-type SNARE components > SYP6-group component

Organism: Utricularia gibba
Source: MapMan bin assignment (PLAZA 5.0)

Genes assigned to this bin (2):
- unitig_46.g18655
- unitig_37.g12355

Identifier: 22.3.5.1.4.2
Parent bin: Vesicle trafficking > post-Golgi trafficking > target membrane fusion > membrane fusion complexes > Qc-type SNARE components
